RNA processing > RNA modification > rRNA/tRNA methylation > TRM7-TRM732/TRM734 tRNA cytidine/guanosine-methyltransferase complex
Cyanidioschyzon merolae, MapMan bin assignment (Mercator4 X4, Ensembl Plants 39)

Identifier: 16.7.7.8
Parent bin: RNA processing > RNA modification > rRNA/tRNA methylation
Child terms with annotated genes: RNA processing > RNA modification > rRNA/tRNA methylation > TRM7-TRM732/TRM734 tRNA cytidine/guanosine-methyltransferase complex > TRM7 component (1)

RNA processing > RNA modification > rRNA/tRNA methylation > TRM7-TRM732/TRM734 tRNA cytidine/guanosine-methyltransferase complex > TRM7 component (1):
CYME_CMC127C
